Organism: Manihot esculenta
Source: MapMan bin assignment (MapMan store resource 540)

Genes assigned to this bin (2):
- LOC110625927 (NADH dehydrogenase [ubiquinone] 1 alpha subcomplex subunit 6)
- LOC110613174 (NADH dehydrogenase [ubiquinone] 1 alpha subcomplex subunit 6)

MapMan bin: Cellular respiration > oxidative phosphorylation > NADH dehydrogenase complex > non-core modules > alpha subcomplex > component NDUFA6/B14
Identifier: 2.4.1.4.1.5
Parent bin: Cellular respiration > oxidative phosphorylation > NADH dehydrogenase complex > non-core modules > alpha subcomplex
